Cysteine and methionine metabolism - Rhododendron vialii
KEGG pathway rvl00270
Organism: Rhododendron vialii (Eukaryotes > Plants > Eudicots > Heath family)
Derived from the reference map by orthology, which does not show that the pathway is active here.
Class: Metabolism > Amino acid metabolism

Cysteine and methionine are sulfur-containing amino acids. Cysteine is synthesized from serine through different pathways in different organism groups. In bacteria and plants, cysteine is converted from serine (via acetylserine) by transfer of hydrogen sulfide. In animals, methionine-derived homocysteine is used as sulfur source and its condensation product with serine (cystathionine) is converted to cysteine. Cysteine is metabolized to pyruvate in multiple routes. Methionine is an essential amino acid, which animals cannot synthesize. In bacteria and plants, methionine is synthesized from aspartate. S-Adenosylmethionine (SAM), synthesized from methionine and ATP, is a methyl group donor in many important transfer reactions including DNA methylation for regulation of gene expression. SAM may also be used to regenerate methionine in the methionine salvage pathway.

Methionine salvage pathway (module M00034, complete in this genome):
Step 1: L-Methionine => S-Adenosyl-L-methionine. Orthophosphate + Diphosphate + S-Adenosyl-L-methionine <=> ATP + L-Methionine + H2O (R00177, EC 2.5.1.6). Catalysed by S-adenosylmethionine synthetase: 131308688, 131314899, 131320991, 131325475, 131327296.
Step 2: S-Adenosyl-L-methionine => S-Adenosylmethioninamine. S-Adenosyl-L-methionine + H+ <=> S-Adenosylmethioninamine + CO2 (R00178, EC 4.1.1.50). Catalysed by S-adenosylmethionine decarboxylase: 131298978, 131304578, 131310475, 131322476, 131325437.
Step 3: S-Adenosylmethioninamine => 5'-Methylthioadenosine. S-Adenosylmethioninamine + Putrescine <=> 5'-Methylthioadenosine + Spermidine (R01920, EC 2.5.1.16). Catalysed by spermidine synthase: 131310288, 131319746.
Step 4: 5'-Methylthioadenosine => 5-Methylthio-D-ribose. 5'-Methylthioadenosine + H2O <=> Adenine + 5-Methylthio-D-ribose (R01401, EC 3.2.2.16). Catalysed by 5'-methylthioadenosine nucleosidase: 131308022, 131308023, 131308027, 131325098.
Step 5: 5-Methylthio-D-ribose => S-Methyl-5-thio-D-ribose 1-phosphate. ATP + 5-Methylthio-D-ribose <=> ADP + S-Methyl-5-thio-D-ribose 1-phosphate (R04143, EC 2.7.1.100). Catalysed by 5-methylthioribose kinase: 131308762, 131308763.
Step 6: S-Methyl-5-thio-D-ribose 1-phosphate <=> S-Methyl-5-thio-D-ribulose 1-phosphate (R04420, EC 5.3.1.23). Catalysed by methylthioribose-1-phosphate isomerase: 131325299.
Step 7: S-Methyl-5-thio-D-ribulose 1-phosphate => 2,3-Diketo-5-methylthiopentyl-1-phosphate. S-Methyl-5-thio-D-ribulose 1-phosphate <=> 2,3-Diketo-5-methylthiopentyl-1-phosphate + H2O (R07392, EC 4.2.1.109). Catalysed by methylthioribulose 1-phosphate dehydratase / enolase-phosphatase E1: 131323355, 131329853.
Step 8: 2,3-Diketo-5-methylthiopentyl-1-phosphate => 2-Hydroxy-3-keto-5-methylthiopentenyl-1-phosphate. Reaction R07393. No gene is listed for this step.
Step 9: 2-Hydroxy-3-keto-5-methylthiopentenyl-1-phosphate => 1,2-Dihydroxy-5-(methylthio)pent-1-en-3-one. Reaction R07394. No gene is listed for this step.
Alternative to steps 8-9: 2,3-Diketo-5-methylthiopentyl-1-phosphate => 1,2-Dihydroxy-5-(methylthio)pent-1-en-3-one. 2,3-Diketo-5-methylthiopentyl-1-phosphate + H2O <=> 1,2-Dihydroxy-5-(methylthio)pent-1-en-3-one + Orthophosphate (R07395, EC 3.1.3.77). Catalysed by methylthioribulose 1-phosphate dehydratase / enolase-phosphatase E1: 131323355, 131329853.
Step 10: 1,2-Dihydroxy-5-(methylthio)pent-1-en-3-one => 4-Methylthio-2-oxobutanoic acid. 1,2-Dihydroxy-5-(methylthio)pent-1-en-3-one + Oxygen <=> 4-Methylthio-2-oxobutanoic acid + Formate (R07364, EC 1.13.11.54). Catalysed by 1,2-dihydroxy-3-keto-5-methylthiopentene dioxygenase: 131324247, 131324248.
Step 11: 4-Methylthio-2-oxobutanoic acid => L-Methionine. 4-Methylthio-2-oxobutanoic acid + L-Glutamate <=> L-Methionine + 2-Oxoglutarate (R07396, EC 2.6.1.5). Catalysed by tyrosine aminotransferase: 131323362, 131324882, 131324883, 131329096. Alternatively: L-Glutamine + 4-Methylthio-2-oxobutanoic acid <=> 2-Oxoglutaramate + L-Methionine (R12507, EC 2.6.1.117). Catalysed by L-glutamine---4-(methylsulfanyl)-2-oxobutanoate aminotransferase: 131307536.

Methionine biosynthesis, aspartate => homoserine => methionine (module M00017, complete in this genome):
Step 1: L-Aspartate => 4-Phospho-L-aspartate. ATP + L-Aspartate <=> ADP + 4-Phospho-L-aspartate (R00480, EC 2.7.2.4). Catalysed by aspartate kinase: 131298445, 131311406; bifunctional aspartokinase / homoserine dehydrogenase 1: 131320895, 131326290.
Step 2: 4-Phospho-L-aspartate => L-Aspartate 4-semialdehyde. L-Aspartate 4-semialdehyde + Orthophosphate + NADP+ <=> 4-Phospho-L-aspartate + NADPH + H+ (R02291, EC 1.2.1.11). Catalysed by aspartate-semialdehyde dehydrogenase: 131301731.
Step 3: L-Aspartate 4-semialdehyde <=> L-Homoserine. L-Homoserine + NAD+ <=> L-Aspartate 4-semialdehyde + NADH + H+ (R01773, EC 1.1.1.3). Catalysed by bifunctional aspartokinase / homoserine dehydrogenase 1: 131320895, 131326290. Alternatively: L-Homoserine + NADP+ <=> L-Aspartate 4-semialdehyde + NADPH + H+ (R01775, EC 1.1.1.3). Catalysed by bifunctional aspartokinase / homoserine dehydrogenase 1: 131320895, 131326290.
Step 4: L-Homoserine <=> O-Succinyl-L-homoserine. Reaction R01777. No gene is listed for this step.
Step 5: O-Succinyl-L-homoserine => L-Cystathionine. Reaction R03260. No gene is listed for this step.
Step 6: From the product of step 3: L-Homoserine => O-Phospho-L-homoserine. ATP + L-Homoserine <=> ADP + O-Phospho-L-homoserine (R01771, EC 2.7.1.39). Catalysed by homoserine kinase: 131321070.
Step 7: O-Phospho-L-homoserine => L-Cystathionine. O-Phospho-L-homoserine + L-Cysteine <=> L-Cystathionine + Orthophosphate (R13363, EC 2.5.1.160). Catalysed by plant cystathionine gamma-synthase: 131335105.
Step 8: L-Cystathionine => L-Homocysteine. L-Cystathionine + H2O <=> L-Homocysteine + Ammonia + Pyruvate (R01286, EC 4.4.1.13). Catalysed by cysteine-S-conjugate beta-lyase: 131319154.
Step 9: L-Homocysteine => L-Methionine. 5-Methyltetrahydropteroyltri-L-glutamate + L-Homocysteine <=> Tetrahydropteroyltri-L-glutamate + L-Methionine (R04405, EC 2.1.1.14). Catalysed by 5-methyltetrahydropteroyltriglutamate--homocysteine methyltransferase: 131312479, 131318484, 131321079.

Ethylene biosynthesis, methionine => ethylene (module M00368, complete in this genome):
Step 1: L-Methionine => S-Adenosyl-L-methionine. Reaction R00177 (131308688, 131314899, 131320991, 131325475, 131327296), as in step 1 of module M00034.
Step 2: S-Adenosyl-L-methionine => 1-Aminocyclopropane-1-carboxylate. S-Adenosyl-L-methionine <=> 1-Aminocyclopropane-1-carboxylate + 5'-Methylthioadenosine (R00179, EC 4.4.1.14). Catalysed by 1-aminocyclopropane-1-carboxylate synthase: 131303913, 131325805, 131332012; 1-aminocyclopropane-1-carboxylate synthase 1/2/6: 131314874, 131334640.
Step 3: 1-Aminocyclopropane-1-carboxylate => Ethylene. 1-Aminocyclopropane-1-carboxylate + Ascorbate + Oxygen <=> Ethylene + Cyanide ion + Dehydroascorbate + CO2 + 2 H2O (R07214, EC 1.14.17.4). Catalysed by aminocyclopropanecarboxylate oxidase: 131307282, 131307307, 131315228, 131320081, 131330728, 131330729, 131330730.

Cysteine biosynthesis, serine => cysteine (module M00021, complete in this genome):
Step 1: L-Serine <=> O-Acetyl-L-serine. L-Serine + Acetyl-CoA <=> O-Acetyl-L-serine + CoA (R00586, EC 2.3.1.30). Catalysed by serine O-acetyltransferase: 131304063, 131312857, 131322356, 131335955.
Step 2: O-Acetyl-L-serine + Hydrogen sulfide => L-Cysteine. O-Acetyl-L-serine + Hydrogen sulfide <=> L-Cysteine + Acetate (R00897, EC 2.5.1.47). Catalysed by cysteine synthase: 131300673, 131325237, 131325239, 131325247, 131325248, 131325249, 131325250, 131329660; L-3-cyanoalanine synthase/ cysteine synthase: 131333122.

Methionine degradation (module M00035, partly present):
Step 1: L-Methionine => S-Adenosyl-L-methionine. Reaction R00177 (131308688, 131314899, 131320991, 131325475, 131327296), as in step 1 of module M00034.
Step 2: S-Adenosyl-L-methionine => S-Adenosyl-L-homocysteine. S-Adenosyl-L-methionine + DNA cytosine <=> S-Adenosyl-L-homocysteine + 5-Methylcytosine in DNA (R04858, EC 2.1.1.37). Catalysed by DNA (cytosine-5)-methyltransferase 1: 131300244, 131300258, 131300453, 131306359, 131306629, 131326000; DNA (cytosine-5)-methyltransferase 3: 131327311, 131332268.
Step 3: S-Adenosyl-L-homocysteine => L-Homocysteine. S-Adenosyl-L-homocysteine + H2O <=> Adenosine + L-Homocysteine (R00192, EC 3.13.2.1). Catalysed by adenosylhomocysteinase: 131316114.
Step 4: L-Serine + L-Homocysteine => L-Cystathionine. Reaction R01290. No gene is listed for this step.

Further reactions:
L-Methionine => Methanethiol. L-Methionine + H2O <=> Methanethiol + Ammonia + 2-Oxobutanoate (R00654, EC 4.4.1.11). Catalysed by methionine-gamma-lyase: 131316446.
L-Methionine => 4-Methylthio-2-oxobutanoic acid. L-Methionine + Indolepyruvate <=> 4-Methylthio-2-oxobutanoic acid + L-Tryptophan (R12055, EC 2.6.1.-). Catalysed by aromatic aminotransferase: 131309799, 131329027.
S-Adenosyl-L-methionine => Nicotianamine + 5'-Methylthioadenosine. 3 S-Adenosyl-L-methionine <=> 3 5'-Methylthioadenosine + Nicotianamine (R00075, EC 2.5.1.43). Catalysed by nicotianamine synthase: 131307468.
1,2-Dihydroxy-5-(methylthio)pent-1-en-3-one => 3-(Methylthio)propanoate. 1,2-Dihydroxy-5-(methylthio)pent-1-en-3-one + Oxygen <=> 3-(Methylthio)propanoate + Formate + CO (R07363, EC 1.13.11.53). Catalysed by 1,2-dihydroxy-3-keto-5-methylthiopentene dioxygenase: 131324247, 131324248.
L-Homocysteine => L-Methionine. S-Methyl-L-methionine + L-Homocysteine <=> 2 L-Methionine (R11063, EC 2.1.1.10). Catalysed by homocysteine S-methyltransferase: 131310794, 131315884, 131333777.
2-Oxobutanoate <=> (S)-2-Aminobutanoate. (S)-2-Aminobutanoate + 2-Oxoglutarate <=> 2-Oxobutanoate + L-Glutamate (R10991, EC 2.6.1.42). Catalysed by branched-chain amino acid aminotransferase: 131302294, 131304088, 131329872, 131332481.
(S)-2-Aminobutanoate => gamma-L-Glutamyl-L-2-aminobutyrate. ATP + L-Glutamate + (S)-2-Aminobutanoate <=> ADP + Orthophosphate + gamma-L-Glutamyl-L-2-aminobutyrate (R10993, EC 6.3.2.2). Catalysed by glutamate---cysteine ligase: 131315641, 131315642.
gamma-L-Glutamyl-L-2-aminobutyrate => Ophthalmate. ATP + gamma-L-Glutamyl-L-2-aminobutyrate + Glycine <=> ADP + Orthophosphate + Ophthalmate (R10994, EC 6.3.2.3). Catalysed by glutathione synthase: 131334641.
2-Oxobutanoate <=> (S)-2-Aminobutanoate. L-Alanine + 2-Oxobutanoate <=> Pyruvate + (S)-2-Aminobutanoate (R10992, EC 2.6.1.44). Catalysed by alanine-glyoxylate transaminase / (R)-3-amino-2-methylpropionate-pyruvate transaminase: 131303901, 131326129.
L-Cysteine <=> Pyruvate. L-Cysteine + H2O <=> Hydrogen sulfide + Pyruvate + Ammonia (R00782, EC 4.4.1.13, 4.4.1.28). Catalysed by cysteine-S-conjugate beta-lyase: 131319154; L-cysteine desulfhydrase: 131308733, 131327425.
3-Sulfino-L-alanine => 3-Sulfinylpyruvate. 3-Sulfino-L-alanine + 2-Oxoglutarate <=> 3-Sulfinylpyruvate + L-Glutamate (R02619, EC 2.6.1.1). Catalysed by aspartate aminotransferase, chloroplastic: 131331836; aspartate aminotransferase, cytoplasmic: 131315564; aspartate aminotransferase, mitochondrial: 131330056.
Mercaptopyruvate => 3-Mercaptolactate. 3-Mercaptolactate + NAD+ <=> Mercaptopyruvate + NADH + H+ (R03104, EC 1.1.1.27). Catalysed by L-lactate dehydrogenase: 131332827.
Mercaptopyruvate => Pyruvate. Mercaptopyruvate + Thioredoxin <=> Hydrogen sulfide + Pyruvate + Thioredoxin disulfide (R03105, EC 2.8.1.2). Catalysed by thiosulfate/3-mercaptopyruvate sulfurtransferase: 131322262, 131329321.
L-Cysteine <=> Mercaptopyruvate. L-Cysteine + 2-Oxoglutarate <=> Mercaptopyruvate + Glutamate (R00896, EC 2.6.1.1). Catalysed by aspartate aminotransferase, chloroplastic: 131331836; aspartate aminotransferase, cytoplasmic: 131315564; aspartate aminotransferase, mitochondrial: 131330056.
L-Cysteate <=> 3-Sulfopyruvate. L-Cysteate + 2-Oxoglutarate <=> 3-Sulfopyruvate + L-Glutamate (R02433, EC 2.6.1.1). Catalysed by aspartate aminotransferase, chloroplastic: 131331836; aspartate aminotransferase, cytoplasmic: 131315564; aspartate aminotransferase, mitochondrial: 131330056.
D-Cysteine => Pyruvate. D-Cysteine + H2O <=> Hydrogen sulfide + Ammonia + Pyruvate (R01874, EC 4.4.1.15). Catalysed by D-cysteine desulfhydrase: 131310004, 131336167.
L-Cystine => Thiocysteine. L-Cystine + H2O <=> Pyruvate + Ammonia + Thiocysteine (R02408, EC 4.4.1.13). Catalysed by cysteine-S-conjugate beta-lyase: 131319154.
O-Phospho-L-serine <=> 3-Phosphonooxypyruvate. O-Phospho-L-serine + 2-Oxoglutarate <=> 3-Phosphonooxypyruvate + L-Glutamate (R04173, EC 2.6.1.52). Catalysed by phosphoserine aminotransferase: 131303658.
3-Phosphonooxypyruvate <=> 3-Phospho-D-glycerate. 3-Phospho-D-glycerate + NAD+ <=> 3-Phosphonooxypyruvate + NADH + H+ (R01513, EC 1.1.1.95). Catalysed by D-3-phosphoglycerate dehydrogenase / 2-oxoglutarate reductase: 131309728, 131327962, 131331255.
O-Phospho-L-serine => L-Cysteine. O-Phospho-L-serine + Hydrogen sulfide <=> L-Cysteine + Orthophosphate (R07274, EC 2.5.1.47). Catalysed by cysteine synthase: 131300673, 131325237, 131325239, 131325247, 131325248, 131325249, 131325250, 131329660.
O-Acetyl-L-serine => S-Sulfo-L-cysteine. O-Acetyl-L-serine + Thiosulfate <=> S-Sulfo-L-cysteine + Acetate (R03132, EC 2.5.1.144). Catalysed by S-sulfo-L-cysteine synthase (O-acetyl-L-serine-dependent): 131319270.
(2R)-3-Sulfolactate <=> 3-Sulfopyruvate. (2R)-3-Sulfolactate + NAD+ <=> 3-Sulfopyruvate + NADH + H+ (R07136, EC 1.1.1.37). Catalysed by malate dehydrogenase: 131315513, 131331767, 131331768; malate dehydrogenase: 131304207, 131307258, 131323386, 131325985, 131331547.

Compounds on the reference map, across all species:
S-Adenosyl-L-methionine; S-Adenosyl-L-homocysteine; Pyruvate; L-Alanine; L-Aspartate; Glutathione; Sulfate; L-Serine; L-Methionine; Sulfite; L-Cysteine; 2-Oxobutanoate; L-Homocysteine; 5'-Methylthioadenosine; 3-Phospho-D-glycerate; L-Homoserine; Hydrogen sulfide; Methanethiol; L-Aspartate 4-semialdehyde; L-Cystine; L-Cysteate; 3-Sulfino-L-alanine; D-Cysteine; Mercaptopyruvate; O-Acetyl-L-serine; O-Phospho-L-serine; O-Acetyl-L-homoserine; O-Phospho-L-homoserine; O-Succinyl-L-homoserine; S-Adenosylmethioninamine; 4-Methylthio-2-oxobutanoic acid; 1-Aminocyclopropane-1-carboxylate; L-Homocystine; Thiocysteine; Dehydroalanine; L-Cystathionine; (S)-2-Aminobutanoate; L-Methionine S-oxide; 4-Phospho-L-aspartate; 5-Methylthio-D-ribose; N-Formylmethionine; 3-Phosphonooxypyruvate; S-Inosyl-L-homocysteine; S-Ribosyl-L-homocysteine; S-Methyl-5-thio-D-ribose 1-phosphate; S-Methyl-5-thio-D-ribulose 1-phosphate; Nicotianamine; Aminoacyl-L-methionine; S-Glutathionyl-L-cysteine; 3-Sulfinylpyruvate; 3-Sulfopyruvate; 3-Mercaptolactate; S-Sulfo-L-cysteine; Ethylene; 3-(Methylthio)propanoate; Sulfur dioxide; 1-Deoxy-D-xylulose 5-phosphate; HSO3-; (S)-3-Sulfolactate; (2R)-3-Sulfolactate; 1,2-Dihydroxy-5-(methylthio)pent-1-en-3-one; 2,3-Diketo-5-methylthiopentyl-1-phosphate; 2-Hydroxy-3-keto-5-methylthiopentenyl-1-phosphate; N-Acyl-L-homoserine lactone; 5'-S-Methyl-5'-thioinosine; gamma-L-Glutamyl-L-2-aminobutyrate; Ophthalmate; S-Methyl-1-thio-D-xylulose 5-phosphate

Modules complete in this genome:
Cysteine biosynthesis, serine => cysteine (M00021)
Ethylene biosynthesis, methionine => ethylene (M00368)
Methionine salvage pathway (M00034)
Methionine biosynthesis, aspartate => homoserine => methionine (M00017)

Related pathways:
Glycolysis / Gluconeogenesis; Alanine, aspartate and glutamate metabolism; Glycine, serine and threonine metabolism; Valine, leucine and isoleucine biosynthesis; Taurine and hypotaurine metabolism; Glutathione metabolism; Pyruvate metabolism; Propanoate metabolism; Pantothenate and CoA biosynthesis; Terpenoid backbone biosynthesis; Sulfur metabolism
